Organism: Acinetobacter puyangensis. Proteins placed by automatic annotation (unreviewed entries).

Sub-pathway: IMP from hypoxanthine
Step 1 of 1: hypoxanthine phosphoribosyltransferase (EC 2.4.2.8). Genes: SAMN05421731_11118 (A0A240EDV4)
  GMP + diphosphate = guanine + 5-phospho-alpha-D-ribose 1-diphosphate [RHEA:25424]
  IMP + diphosphate = hypoxanthine + 5-phospho-alpha-D-ribose 1-diphosphate [RHEA:17973]

Pathway: IMP biosynthesis via salvage pathway (purine metabolism) in Acinetobacter puyangensis.
